L-valine biosynthesis in Empedobacter falsenii

Class: Amino-acid biosynthesis. Proteins placed by automatic annotation (unreviewed entries).

Sub-pathway: L-valine from pyruvate
Step 1 of 4: acetolactate synthase (EC 2.2.1.6). Genes: ilvB (FH779_16390, A0A7H9DWX4), ilvN (FH779_16395, A0A7H9DY33)
  2 pyruvate + H(+) = (2S)-2-acetolactate + CO2 [RHEA:25249]
Step 2 of 4: ketol-acid reductoisomerase (NADP(+)) (EC 1.1.1.86); ketol-acid reductoisomerase [NAD(P)(+)] (EC 1.1.1.383). Genes: ilvC (FH779_16400, A0A7H9DWJ1)
  (2R)-2,3-dihydroxy-3-methylbutanoate + NADP(+) = (2S)-2-acetolactate + NADPH + H(+) [RHEA:22068]
  (2R,3R)-2,3-dihydroxy-3-methylpentanoate + NADP(+) = (S)-2-ethyl-2-hydroxy-3-oxobutanoate + NADPH + H(+) [RHEA:13493]
Step 3 of 4: dihydroxy-acid dehydratase (EC 4.2.1.9). Genes: ilvD (FH779_16385, A0A7H9DWK2)
  (2R)-2,3-dihydroxy-3-methylbutanoate = 3-methyl-2-oxobutanoate + H2O [RHEA:24809]
  (2R,3R)-2,3-dihydroxy-3-methylpentanoate = (S)-3-methyl-2-oxopentanoate + H2O [RHEA:27694]
Step 4 of 4: branched-chain-amino-acid transaminase (EC 2.6.1.42). Genes: FH779_02555 (A0A7H9DPF1)
  L-leucine + 2-oxoglutarate = 4-methyl-2-oxopentanoate + L-glutamate [RHEA:18321]
  L-valine + 2-oxoglutarate = 3-methyl-2-oxobutanoate + L-glutamate [RHEA:24813]
  L-isoleucine + 2-oxoglutarate = (S)-3-methyl-2-oxopentanoate + L-glutamate [RHEA:24801]
